L-histidine biosynthesis in Helicobacter saguini

Class: Amino-acid biosynthesis. Proteins placed by automatic annotation (unreviewed entries).

Sub-pathway: L-histidine from 5-phospho-alpha-D-ribose 1-diphosphate
Step 1 of 9: ATP phosphoribosyltransferase (EC 2.4.2.17). Genes: hisG (LS64_003310, A0A347VST0)
  1-(5-phospho-beta-D-ribosyl)-ATP + diphosphate = 5-phospho-alpha-D-ribose 1-diphosphate + ATP [RHEA:18473]
Step 3 of 9: phosphoribosyl-AMP cyclohydrolase (EC 3.5.4.19); phosphoribosyl-ATP diphosphatase (EC 3.6.1.31). Genes: hisI (LS64_009015, A0A347VM11)
  1-(5-phospho-beta-D-ribosyl)-5'-AMP + H2O = 1-(5-phospho-beta-D-ribosyl)-5-[(5-phospho-beta-D-ribosylamino)methylideneamino]imidazole-4-carboxamide [RHEA:20049]
  1-(5-phospho-beta-D-ribosyl)-ATP + H2O = 1-(5-phospho-beta-D-ribosyl)-5'-AMP + diphosphate + H(+) [RHEA:22828]
Step 4 of 9: 1-(5-phosphoribosyl)-5-[(5-phosphoribosylamino)methylideneamino]imidazole-4-carboxamide isomerase (EC 5.3.1.16). Genes: hisA (LS64_001370, A0A347VMX3)
  1-(5-phospho-beta-D-ribosyl)-5-[(5-phospho-beta-D-ribosylamino)methylideneamino]imidazole-4-carboxamide = 5-[(5-phospho-1-deoxy-D-ribulos-1-ylimino)methylamino]-1-(5-phospho-beta-D-ribosyl)imidazole-4-carboxamide [RHEA:15469]
Step 5 of 9: imidazole glycerol-phosphate synthase (EC 4.3.2.10). Genes: hisF (LS64_002175, A0A347VNB5)
  5-[(5-phospho-1-deoxy-D-ribulos-1-ylimino)methylamino]-1-(5-phospho-beta-D-ribosyl)imidazole-4-carboxamide + L-glutamine = D-erythro-1-(imidazol-4-yl)glycerol 3-phosphate + 5-amino-1-(5-phospho-beta-D-ribosyl)imidazole-4-carboxamide + L-glutamate + H(+) [RHEA:24793]
Step 5 of 9: imidazole glycerol-phosphate synthase (EC 4.3.2.10); glutaminase (EC 3.5.1.2). Genes: hisH (LS64_006670, A0A347VSE5)
  5-[(5-phospho-1-deoxy-D-ribulos-1-ylimino)methylamino]-1-(5-phospho-beta-D-ribosyl)imidazole-4-carboxamide + L-glutamine = D-erythro-1-(imidazol-4-yl)glycerol 3-phosphate + 5-amino-1-(5-phospho-beta-D-ribosyl)imidazole-4-carboxamide + L-glutamate + H(+) [RHEA:24793]
  L-glutamine + H2O = L-glutamate + NH4(+) [RHEA:15889]
Step 6 of 9: imidazoleglycerol-phosphate dehydratase (EC 4.2.1.19). Genes: hisB (LS64_004370, A0A347VPE7)
  D-erythro-1-(imidazol-4-yl)glycerol 3-phosphate = 3-(imidazol-4-yl)-2-oxopropyl phosphate + H2O [RHEA:11040]
Step 7 of 9: histidinol-phosphate transaminase (EC 2.6.1.9). Genes: hisC (LS64_009550, A0A347VT65)
  L-histidinol phosphate + 2-oxoglutarate = 3-(imidazol-4-yl)-2-oxopropyl phosphate + L-glutamate [RHEA:23744]
Step 8 of 9: histidinol-phosphatase (EC 3.1.3.15). Genes: LS64_003775 (A0A347VT04)
  L-histidinol phosphate + H2O = L-histidinol + phosphate [RHEA:14465]
Step 9 of 9: histidinol dehydrogenase (EC 1.1.1.23). Genes: hisD (LS64_002570, A0A347VQ32)
  L-histidinol + 2 NAD(+) + H2O = L-histidine + 2 NADH + 3 H(+) [RHEA:20641]
